# Aminobenzoate degradation - Aneurinibacillus sp. XH2
KEGG pathway anx00627
Organism: Aneurinibacillus sp. XH2 (Prokaryotes > Bacteria > Bacilli > Aneurinibacillus)
Projected from a reference pathway through KEGG orthologs, so not all of it need apply to this organism.
Class: Metabolism > Xenobiotics biodegradation and metabolism

[Reactions]
  Phenol => 4-Hydroxybenzoate. 4-Hydroxybenzoate <=> Phenol + CO2 (R01238, EC 4.1.1.61). Catalysed by flavin prenyltransferase: ACH33_12395; 4-hydroxybenzoate decarboxylase subunit C: ACH33_13555.
  Crotonoyl-CoA => (S)-3-Hydroxybutanoyl-CoA. (S)-3-Hydroxybutanoyl-CoA <=> Crotonoyl-CoA + H2O (R03026, EC 4.2.1.17). Catalysed by enoyl-CoA hydratase: ACH33_08105.
  3-Hydroxy-5-oxohexanoate => 3-Hydroxy-5-oxohexanoyl-CoA. 3-Hydroxy-5-oxohexanoate + Acetyl-CoA <=> 3-Hydroxy-5-oxohexanoyl-CoA + Acetate (R07832, EC 2.8.3.8). Catalysed by acetate CoA/acetoacetate CoA-transferase alpha subunit: ACH33_16660; acetate CoA/acetoacetate CoA-transferase beta subunit: ACH33_16655.
